Receptor: GH9A1
Organism: Arabidopsis thaliana

Ligands in cell-cell communication lists:
1. AT3G07850: listed by PlantPhoneDB; from STRING
2. PGA4: listed by PlantPhoneDB; from STRING
3. POM1: listed by PlantPhoneDB; from STRING